# Protein modification > cysteine disulfide formation > endoplasmic reticulum > protein disulfide isomerase (PDI-M)

Organism: Gossypium hirsutum
Source: MapMan bin assignment (PLAZA 5.0)

Genes assigned to this bin (4):
Gohir.A07G168200, Gohir.A11G152400, Gohir.D07G174500, Gohir.D11G159300

Identifier: 18.12.1.2
Parent bin: Protein modification > cysteine disulfide formation > endoplasmic reticulum
